Pentose phosphate pathway in Polynucleobacter antarcticus

Class: Carbohydrate degradation. Proteins placed by automatic annotation (unreviewed entries).

Sub-pathway: D-ribose 5-phosphate from D-ribulose 5-phosphate (non-oxidative stage)
Step 1 of 1: ribose-5-phosphate isomerase (EC 5.3.1.6). Genes: rpiA (DCO16_06685, A0A6M9PTF6)
  aldehydo-D-ribose 5-phosphate = D-ribulose 5-phosphate [RHEA:14657]

Sub-pathway: D-glyceraldehyde 3-phosphate and beta-D-fructose 6-phosphate from D-ribose 5-phosphate and D-xylulose 5-phosphate (non-oxidative stage)
Step 2 of 3: transaldolase (EC 2.2.1.2). Genes: tal (DCO16_06690, A0A6M9PQ92)
  D-sedoheptulose 7-phosphate + D-glyceraldehyde 3-phosphate = D-erythrose 4-phosphate + beta-D-fructose 6-phosphate [RHEA:17053]
